Organism: Asparagus officinalis
Source: MapMan bin assignment (PLAZA 5.0)

Genes assigned to this bin (3):
- evm.TU.AsparagusV1_09.220.V1.1
- evm.TU.AsparagusV1_04.513.V1.1
- evm.TU.AsparagusV1_10.1741.V1.1

MapMan bin: Protein homeostasis > protein quality control > plastidial Hsp70 chaperone system > chaperone (cpHsc70)
Identifier: 19.1.4.1
Parent bin: Protein homeostasis > protein quality control > plastidial Hsp70 chaperone system
